MapMan bin: Redox homeostasis > glutathione-based redox regulation > glutathione S-transferase activities > class phi glutathione S-transferase
Species: Ceratophyllum demersum
Database: MapMan bin assignment (PLAZA 5.0)
Identifier: 10.3.3.4
Parent bin: Redox homeostasis > glutathione-based redox regulation > glutathione S-transferase activities

Genes assigned to this bin (5):
- CDE02G1578
- CDE05G0027
- CDE08G0650
- CDE08G0957
- CDE09G1124
